One subsystem of EMBL GEMs Amycolatopsis marina CGMCC 4 3568, a genome-scale metabolic model of Amycolatopsis marina CGMCC 4 3568: 4 reactions and 10 genes.
The model file names no subsystems; reactions are grouped by the subsystem or pathway that their identifiers have in BiGG, VMH, KEGG or MetaCyc, so a group may be only a fragment of its pathway.

- H2O + (R)-S-Lactoylglutathione → Reduced glutathione + H+ + D-Lactate in the cytosol. Hydroxyacylglutathione hydrolase (EC 3.1.2.6), encoded by WP_091675216.1 or WP_091675560.1 or WP_091677342.1.
- H+ + D-Lactaldehyde + NADH ⇌ (R)-Propane-1,2-diol + NAD+ in the cytosol. Lacaldehyde reductase (R-propane-1,2-diol forming) (EC 1.1.1.77), encoded by WP_091676042.1.
- Dihydroxyacetone phosphate → Methylglyoxal + Phosphate in the cytosol. Methylglyoxal synthase (EC 4.2.3.3), spontaneous (no gene).
- H+ + Methylglyoxal + NADPH → Acetol + NADP+ in the cytosol. Aldose reductase (methylglyoxal) (EC 1.1.1.-), encoded by WP_091669910.1 or WP_091674070.1 or WP_091674742.1 or WP_091677137.1 or WP_091677621.1 or WP_091677625.1.

Genes: WP_091669910.1, WP_091674070.1, WP_091674742.1, WP_091677137.1, WP_091677621.1, WP_091677625.1, WP_091675216.1, WP_091675560.1, WP_091677342.1, WP_091676042.1

Subsystem: Methylglyoxal Metabolism